Chloroalkane and chloroalkene degradation - Pseudomonas taetrolens
KEGG pathway ptae00625
Organism: Pseudomonas taetrolens (Prokaryotes > Bacteria > other Gammaproteobacteria > Pseudomonas)
Derived from the reference map by orthology, which does not show that the pathway is active here.
Class: Metabolism > Xenobiotics biodegradation and metabolism

Reactions:
* Formaldehyde => Formate. Formaldehyde + NAD+ + H2O <=> Formate + NADH + H+ (R00604, EC 1.2.1.46). Catalysed by glutathione-independent formaldehyde dehydrogenase: fdhA (NCTC10697_00401).
* Chloroacetaldehyde => Chloroacetic acid. Chloroacetaldehyde + NAD+ + H2O <=> Chloroacetic acid + NADH + H+ (R05286, EC 1.2.1.3). Catalysed by aldehyde dehydrogenase (NAD+): NCTC10697_02324.
* Chloroacetic acid => Glycolate. Chloroacetic acid + H2O <=> Glycolate + Hydrochloric acid (R05287, EC 3.8.1.3). Catalysed by haloacetate dehalogenase: NCTC10697_02737.
* trans-3-Chloro-2-propene-1-ol => trans-3-Chloroallyl aldehyde. trans-3-Chloro-2-propene-1-ol + NAD+ <=> trans-3-Chloroallyl aldehyde + NADH + H+ (R05233, EC 1.1.1.1). Catalysed by S-(hydroxymethyl)glutathione dehydrogenase / alcohol dehydrogenase: frmA (NCTC10697_03434); alcohol dehydrogenase: adhB_2 (NCTC10697_03242).
* trans-3-Chloroallyl aldehyde => trans-3-Chloroacrylic acid. trans-3-Chloroallyl aldehyde + H2O <=> trans-3-Chloroacrylic acid + 2 H+ (R05237, EC 1.2.1.3). Catalysed by aldehyde dehydrogenase (NAD+): NCTC10697_02324.
* cis-3-Chloro-2-propene-1-ol => cis-3-Chloroallyl aldehyde. cis-3-Chloro-2-propene-1-ol + NAD+ <=> cis-3-Chloroallyl aldehyde + NADH + H+ (R05234, EC 1.1.1.1). Catalysed by S-(hydroxymethyl)glutathione dehydrogenase / alcohol dehydrogenase: frmA; alcohol dehydrogenase: adhB_2.
* cis-3-Chloroallyl aldehyde => cis-3-Chloroacrylic acid. cis-3-Chloroallyl aldehyde + H2O <=> cis-3-Chloroacrylic acid + 2 H+ (R05238, EC 1.2.1.3). Catalysed by aldehyde dehydrogenase (NAD+): NCTC10697_02324.
